# FON1
Organism: Oryza sativa Japonica Group
Protein name: Leucine-rich repeat receptor-like kinase protein FLORAL ORGAN NUMBER1

Ligands in cell-cell communication lists:
- FOS1 (Inactive protein FON2 SPARE1): listed by PlantPhoneDB; from orthologs